Mild drought

Organism: Aegilops tauschii
Source: Plant Reactome R-ATA-9928970

Inferred computationally, by protein orthology, from the curated rice pathway; names of forms and residue numbers follow that pathway's proteins.

Part of: Flowering under drought stress
Child pathways:
- Drought escape (DE) via ABA-dependent pathway
- Drought escape (DE) via ABA-independent pathway

Members (sub-pathways included) (9): AET2Gv20151400, AET3Gv20255500, AET6Gv20332200, LOC109746507, LOC109750110, LOC109758229, LOC109770216, LOC109776843, LOC109785977